# Tyrosine metabolism - Novilysobacter luteus
KEGG pathway llz00350
Organism: Novilysobacter luteus (Prokaryotes > Bacteria > other Gammaproteobacteria > Novilysobacter)
Projected from a reference pathway through KEGG orthologs, so not all of it need apply to this organism.
Class: Metabolism > Amino acid metabolism

[Tyrosine degradation, tyrosine => homogentisate (module M00044, partly present)]
1. L-Tyrosine <=> 3-(4-Hydroxyphenyl)pyruvate. L-Tyrosine + 2-Oxoglutarate <=> 3-(4-Hydroxyphenyl)pyruvate + L-Glutamate (R00734, EC 2.6.1.1, 2.6.1.9). Catalysed by aspartate aminotransferase: LYB30171_02038; histidinol-phosphate aminotransferase: hisC (LYB30171_01628).
2. 3-(4-Hydroxyphenyl)pyruvate => Homogentisate. 3-(4-Hydroxyphenyl)pyruvate + Oxygen <=> Homogentisate + CO2 (R02521, EC 1.13.11.27). Catalysed by 4-hydroxyphenylpyruvate dioxygenase: hpd (LYB30171_02348).
3. Homogentisate => 4-Maleylacetoacetate. Homogentisate + Oxygen <=> 4-Maleylacetoacetate (R02519, EC 1.13.11.5). Catalysed by homogentisate 1,2-dioxygenase: hmgA (LYB30171_02347).
4. 4-Maleylacetoacetate <=> 4-Fumarylacetoacetate (R03181, EC 5.2.1.2). Catalysed by maleylacetoacetate isomerase: nagL (LYB30171_02323).
5. 4-Fumarylacetoacetate => Acetoacetate + Fumarate. Acetoacetate + Fumarate <=> 4-Fumarylacetoacetate + H2O (R01364, EC 3.7.1.2). Catalysed by fumarylacetoacetate (FAA) hydrolase: LYB30171_02324.

[Further reactions]
- 3-Fumarylpyruvate => Pyruvate + Fumarate. 3-Fumarylpyruvate + H2O <=> Fumarate + Pyruvate (R01085, EC 3.7.1.20). Catalysed by fumarylpyruvate hydrolase: ycgM (LYB30171_00703).
- 3,4-Dihydroxyphenylethyleneglycol <=> 3,4-Dihydroxymandelaldehyde. 3,4-Dihydroxyphenylethyleneglycol + NAD+ <=> 3,4-Dihydroxymandelaldehyde + NADH + H+ (R04880, EC 1.1.1.1). Catalysed by S-(hydroxymethyl)glutathione dehydrogenase / alcohol dehydrogenase: frmA (LYB30171_00318).
